External stimuli response > light > UV-A/blue light > phototropin-mediated photoperception > phototropin signalling factor (PKS)
Secale cereale, MapMan bin assignment (PLAZA 5.0)

Identifier: 26.1.2.2.3
Parent bin: External stimuli response > light > UV-A/blue light > phototropin-mediated photoperception

Genes assigned to this bin (5):
GWHGASIY037688, GWHGASIY026142, GWHGASIY002261, GWHGASIY037690, GWHGASIY026145
